Proteasomal Pup-dependent pathway in Nocardioides turkmenicus

Class: Protein degradation. Proteins placed by automatic annotation (unreviewed entries).

Other members. Genes: pafA (G5C66_13445, A0A6M1R0I0), prcA (G5C66_13475, A0A6M1R181), pup (G5C66_13485, A0A6M1R214), prcB (G5C66_13480, A0A6M1R4X6)
